Type IV secretion system in Jonquetella anthropi DSM 22815

Genome GCF_000237805.1 (Synergistota); 4 of 18 orthologous groups present.

- VirB4, Type IV secretion system ATPase VirB4 (COG3451): JONANDRAFT_RS08470 (WP_267878606.1, 324 aa)
- VirB9, Type IV secretion/DNA transfer system protein VirB9/TraO/TrbG/CagX (COG3504): JONANDRAFT_RS06145 (WP_008523203.1, 365 aa)
- TrbF, Type IV secretion/DNA transfer system protein TrbF, VirB8/TrbF family (COG3701): JONANDRAFT_RS06140 (WP_008523202.1, 253 aa)
- TrbL, Type IV secretion/DNA transfer system protein TrbL, VirB6//TrbL family (COG3846): JONANDRAFT_RS06130 (WP_008523199.1, 494 aa)
Not found in this genome: VirB1 (COG6031), VirB2 (COG3838), VirB3 (COG3702), VirB5 (COG6032), VirB6 (COG3704), VirB7 (COG6033), VirB8 (COG3736), VirB10 (COG2948), VirB11 (COG0630), VirD2 (COG3843), VirD4 (COG3505), VirJ (COG3946), TraF (COG4959), TrbD (COG5268)
